Pathway: One carbon pool by folate - Candidatus Sulfurimonas marisnigri
KEGG pathway smas00670
Organism: Candidatus Sulfurimonas marisnigri (Prokaryotes > Bacteria > Campylobacterota > Sulfurimonas)
The steps and any description are KEGG's general ones. This genome's genes are matched to them by orthology.
Class: Metabolism > Metabolism of cofactors and vitamins

## C1-unit interconversion, prokaryotes (module M00140, partly present)
Step 1: Tetrahydrofolate <=> 5,10-Methylenetetrahydrofolate. 5,10-Methylenetetrahydrofolate + Glycine + H2O <=> Tetrahydrofolate + L-Serine (R00945, EC 2.1.2.1). Catalysed by glycine hydroxymethyltransferase: HUE87_08145.
Step 2: 5,10-Methylenetetrahydrofolate <=> 5,10-Methenyltetrahydrofolate. 5,10-Methylenetetrahydrofolate + NADP+ <=> 5,10-Methenyltetrahydrofolate + NADPH (R01220, EC 1.5.1.5). Catalysed by methylenetetrahydrofolate dehydrogenase (NADP+) / methenyltetrahydrofolate cyclohydrolase: folD (HUE87_06235).
Step 3: 5,10-Methenyltetrahydrofolate <=> 10-Formyltetrahydrofolate. 5,10-Methenyltetrahydrofolate + H2O <=> 10-Formyltetrahydrofolate + H+ (R01655, EC 3.5.4.9). Catalysed by methylenetetrahydrofolate dehydrogenase (NADP+) / methenyltetrahydrofolate cyclohydrolase: folD.
Step 4: 10-Formyltetrahydrofolate <=> Tetrahydrofolate. Reaction R00943. No gene is listed for this step.

## Further reactions
- 5-Methyltetrahydrofolate <=> Tetrahydrofolate. 5-Methyltetrahydrofolate + L-Homocysteine <=> Tetrahydrofolate + L-Methionine (R00946, EC 2.1.1.13). Catalysed by 5-methyltetrahydrofolate--homocysteine methyltransferase: metH (HUE87_12195).
- 5,10-Methylenetetrahydrofolate <=> Tetrahydrofolate. 5,10-Methylenetetrahydrofolate + dUMP + NADPH + H+ <=> Tetrahydrofolate + dTMP + NADP+ (R06613, EC 2.1.1.148). Catalysed by thymidylate synthase (FAD): HUE87_00100.
- Folinic acid => 5,10-Methenyltetrahydrofolate. ATP + Folinic acid + H+ <=> ADP + Orthophosphate + 5,10-Methenyltetrahydrofolate (R02301, EC 6.3.3.2). Catalysed by 5-formyltetrahydrofolate cyclo-ligase: HUE87_04890.
- 5,10-Methenyltetrahydrofolate => Tetrahydrofolate. 5'-Phosphoribosylglycinamide + 5,10-Methenyltetrahydrofolate + H2O <=> 5'-Phosphoribosyl-N-formylglycinamide + Tetrahydrofolate (R04326, EC 2.1.2.2). Catalysed by phosphoribosylglycinamide formyltransferase 1: purN (HUE87_11875).
- 10-Formyltetrahydrofolate => Tetrahydrofolate. 10-Formyltetrahydrofolate + H2O <=> Formate + Tetrahydrofolate (R00944, EC 3.5.1.10). Catalysed by formyltetrahydrofolate deformylase: purU (HUE87_06330).
- 10-Formyltetrahydrofolate => Tetrahydrofolate. L-Methionyl-tRNA + 10-Formyltetrahydrofolate <=> Tetrahydrofolate + N-Formylmethionyl-tRNA (R03940, EC 2.1.2.9). Catalysed by methionyl-tRNA formyltransferase: HUE87_08665.
- 10-Formyltetrahydrofolate <=> Tetrahydrofolate. 10-Formyltetrahydrofolate + 5'-Phosphoribosylglycinamide <=> Tetrahydrofolate + 5'-Phosphoribosyl-N-formylglycinamide (R04325, EC 2.1.2.2). Catalysed by phosphoribosylglycinamide formyltransferase 1: purN.
- 10-Formyltetrahydrofolate <=> Tetrahydrofolate. 10-Formyltetrahydrofolate + 1-(5'-Phosphoribosyl)-5-amino-4-imidazolecarboxamide <=> Tetrahydrofolate + 1-(5'-Phosphoribosyl)-5-formamido-4-imidazolecarboxamide (R04560, EC 2.1.2.3). Catalysed by phosphoribosylaminoimidazolecarboxamide formyltransferase / IMP cyclohydrolase: purH (HUE87_02830).
